Clusters of the STRING functional association network
Organism: Myroides odoratimimus
Each line gives the genes, then the name.

ALU28321.1, ALU26153.1, ALU26231.1, ALU28059.1, ALU28411.1 -> Type IX secretion system membrane protein PorP/SprF, and Family of unknown function DUF5686
ALU25666.1, ALU25854.1, ALU25855.1, ALU25856.1, ALU25857.1, ALU27324.1, ALU27325.1, ALU27326.1, ALU27327.1, ALU27328.1, ALU27329.1, ALU27513.1, ALU27514.1, ALU27601.1, ALU27602.1, ALU27603.1, ALU27604.1, ALU27605.1, ALU27606.1, ALU27609.1, ALU27912.1, ALU28189.1, ALU28190.1 -> Mixed, incl. CHU_C Type IX secretion signal domain, and Type IX secretion system membrane protein PorP/SprF
ALU25666.1, ALU25854.1, ALU25855.1, ALU25856.1, ALU25857.1, ALU27513.1, ALU27514.1, ALU27601.1, ALU27602.1, ALU27603.1, ALU27604.1, ALU27605.1, ALU27606.1, ALU27609.1, ALU27912.1, ALU28189.1, ALU28190.1 -> Mixed, incl. Gliding motility-associated, C-terminal domain, and DNA methylation on adenine
ALU25854.1, ALU25855.1, ALU25856.1, ALU25857.1, ALU27609.1 -> Mixed, incl. Concanavalin A-like lectin/glucanase domain superfamily, and Gliding motility-associated, C-terminal domain
ALU24727.1, ALU24919.1, rpoA, rpoC, rpoB -> RNA polymerase, and Transcription, DNA-templated
ALU27601.1, ALU27602.1, ALU27603.1, ALU27604.1, ALU27605.1, ALU27606.1 -> Mixed, incl. Large cysteine-rich periplasmic protein OmcB-like, DUF11 domain, and Gliding motility-associated, C-terminal domain
ALU27324.1, ALU27325.1, ALU27326.1, ALU27327.1, ALU27329.1 -> Mixed, incl. Type IX secretion system membrane protein PorP/SprF, and CHU_C Type IX secretion signal domain
ALU25539.1, ALU25540.1, ALU25541.1, ALU25542.1, ALU25543.1, ALU25544.1, ALU25545.1, ALU25546.1, ALU28292.1, ALU25547.1, ALU25548.1 -> Mixed, incl. Von Willebrand factor (vWF) type A domain, and Tetratricopeptide repeat 1
ALU25543.1, ALU25544.1, ALU25546.1, ALU28292.1, ALU25547.1, ALU25548.1 -> Tetratricopeptide repeat 1, and Aerotolerance-related protein BatD
ALU25290.1, ALU25527.1, ALU25563.1, ALU25564.1, ALU25704.1, ALU25705.1, ALU25706.1, ALU26119.1, ALU26201.1, ALU26202.1, ALU26328.1, ALU26342.1, ALU26419.1, ALU26425.1, ALU26426.1, ALU26427.1, ALU26469.1, ALU26471.1, ALU26472.1, ALU26483.1, ALU26484.1, ALU26485.1, ALU26658.1, ALU26812.1, ALU27264.1, ALU28174.1, ALU28175.1 -> Mostly uncharacterized, incl. START-like domain superfamily, and Cell division
ALU25290.1, ALU25527.1, ALU25563.1, ALU25564.1, ALU25704.1, ALU25705.1, ALU25706.1, ALU26119.1, ALU26201.1, ALU26202.1, ALU26328.1, ALU26342.1, ALU26419.1, ALU26427.1, ALU26469.1, ALU26471.1, ALU26472.1, ALU26658.1, ALU26812.1, ALU27264.1, ALU28174.1, ALU28175.1 -> Mostly uncharacterized, incl. START-like domain superfamily, and GH3 family
ALU25290.1, ALU25527.1, ALU26119.1, ALU26328.1, ALU26342.1, ALU26419.1, ALU26427.1, ALU26469.1, ALU26658.1, ALU26812.1, ALU27264.1, ALU28174.1, ALU28175.1 -> Mixed, incl. START-like domain superfamily, and Reproduction
ALU25527.1, ALU26119.1, ALU26342.1, ALU26658.1, ALU26812.1, ALU28174.1, ALU28175.1 -> Mixed, incl. Regulation of growth, and Single-stranded RNA binding
ALU25290.1, ALU26328.1, ALU26419.1, ALU26427.1, ALU26469.1, ALU27264.1 -> Mixed, incl. Reproduction, and Cell division site
ALU25563.1, ALU25564.1, ALU25704.1, ALU25705.1, ALU25706.1 -> Mixed, incl. Endonuclease/exonuclease/phosphatase, and Nucleotide catabolic process
ALU26425.1, ALU26426.1, ALU26483.1, ALU26484.1, ALU26485.1 -> Mixed, incl. AAA domain, and Cellular response to heat
ALU24777.1, ALU24872.1, ALU24950.1, ALU24971.1, ALU25158.1, ALU25351.1, ALU25437.1, ALU25458.1, ALU25642.1, ALU25643.1, ALU25758.1, ALU25762.1, lspA, ALU25877.1, ALU26060.1, ALU26159.1, ALU26161.1, ALU26162.1, ALU26163.1, ALU26207.1, ALU26209.1, ALU26210.1, ALU26212.1, ALU28325.1, ALU26364.1, ALU26377.1, ALU26378.1, ALU26380.1, ALU26381.1, ALU26382.1, ALU26384.1, ALU26385.1, ALU26552.1, ALU28337.1, ALU26553.1, ALU26660.1, ALU28345.1, ALU26952.1, ALU27092.1, ALU28209.1 -> Mixed, incl. Membrane organization, and Cis-trans isomerase activity
ALU24777.1, ALU24872.1, ALU24950.1, ALU24971.1, ALU25158.1, ALU25351.1, ALU25437.1, ALU25458.1, ALU25642.1, ALU25643.1, ALU25758.1, ALU25762.1, lspA, ALU25877.1, ALU26060.1, ALU26159.1, ALU26161.1, ALU26162.1, ALU26163.1, ALU26207.1, ALU26209.1, ALU26210.1, ALU26212.1, ALU28325.1, ALU26364.1, ALU26660.1, ALU28345.1, ALU26952.1, ALU27092.1, ALU28209.1 -> Mixed, incl. Membrane organization, and Cis-trans isomerase activity
ALU24777.1, ALU24950.1, ALU24971.1, ALU25158.1, ALU25351.1, ALU25437.1, ALU25458.1, ALU25758.1, ALU25762.1, lspA, ALU25877.1, ALU26159.1, ALU26161.1, ALU26162.1, ALU26163.1, ALU26207.1, ALU26209.1, ALU26210.1, ALU26212.1, ALU26364.1, ALU26952.1, ALU27092.1, ALU28209.1 -> Mixed, incl. Membrane organization, and PPIC-type PPIASE domain
ALU24777.1, ALU24950.1, ALU24971.1, ALU25437.1, ALU25458.1, ALU25758.1, ALU25762.1, lspA, ALU25877.1, ALU26159.1, ALU26161.1, ALU26162.1, ALU26163.1, ALU26364.1, ALU26952.1, ALU28209.1 -> Mixed, incl. Membrane organization, and Polysaccharide biosynthesis protein
ALU24777.1, ALU24971.1, ALU25437.1, ALU25458.1, ALU26159.1, ALU26161.1, ALU26162.1, ALU26163.1, ALU26952.1, ALU28209.1 -> Mixed, incl. Membrane organization, and Outer membrane protein beta-barrel domain
ALU24971.1, ALU25437.1, ALU25458.1, ALU26952.1, ALU28209.1 -> Mixed, incl. Lipopolysaccharide transport, and Outer membrane-bounded periplasmic space
atpB, ALU25699.1, atpF, atpH, atpA, atpG, atpD, ALU25748.1 -> Proton channel activity
ALU24872.1, ALU25642.1, ALU25643.1, ALU26060.1, ALU28325.1, ALU26660.1, ALU28345.1 -> Mixed, incl. FtsX-like permease family, and PPIC-type PPIASE domain
ALU26377.1, ALU26378.1, ALU26380.1, ALU26381.1, ALU26382.1 -> Mixed, incl. Signal peptide processing, and AAA domain
ALU25601.1, ALU25602.1, ALU25603.1, ALU27262.1, def-3 -> Mixed, incl. Peptide deformylase, and Fusaric acid resistance protein-like
ALU24916.1, ALU24917.1, ALU24920.1, ALU24921.1, ALU24923.1, ligA, ALU24925.1, ALU24926.1, ALU24930.1, ALU24931.1, priA -> Mostly uncharacterized, incl. Ferric iron binding, and RecF/RecN/SMC, N-terminal
ALU24921.1, ALU24923.1, ligA, ALU24925.1, ALU24926.1 -> Mixed, incl. Ferric iron binding, and Breast cancer carboxy-terminal domain
ALU25180.1, ALU25181.1, ALU25182.1, ALU25183.1, ALU25184.1, ALU26165.1, ALU26166.1, ALU26167.1 -> Mixed, incl. Outer membrane protein transport protein (OMPP1/FadL/TodX), and Glycosidase
ALU25204.1, ALU25205.1, ALU25206.1, ALU25207.1, ALU25208.1 -> TPM domain, and Protein ubiquitination
ALU24752.1, ALU24753.1, ALU24754.1, ALU24954.1, ALU24978.1, ALU24994.1, ALU25040.1, ALU25089.1, ALU25090.1, ALU25144.1, ALU28272.1, ALU25284.1, ALU25285.1, ALU25286.1, ALU25287.1, ALU25288.1, ALU25316.1, ALU25322.1, ALU25504.1, ALU25851.1, ALU25852.1, ALU25894.1, ALU25895.1, ALU25896.1, ALU25897.1, ALU25898.1, ALU26061.1, ALU26063.1, ALU26064.1, ALU26137.1, ALU26298.1, ALU26302.1, ALU26341.1, ALU26347.1, ALU26429.1, ALU26437.1, ALU26509.1, ALU26737.1, ALU26739.1, ALU26740.1, ALU26743.1, ALU28355.1, ALU26983.1, ALU27059.1, ALU27070.1, ALU27103.1, ALU27253.1, ALU27385.1, ALU27536.1, ALU27662.1, ALU27679.1, ALU27680.1, ALU27681.1, ALU27682.1, ALU27683.1, kptA, ALU27994.1, ALU28057.1, ALU28126.1, ALU28127.1 -> Mostly uncharacterized, incl. Beta-lactamase activity, and Antioxidant activity
ALU24752.1, ALU24753.1, ALU24754.1, ALU24954.1, ALU24978.1, ALU24994.1, ALU25040.1, ALU25089.1, ALU25090.1, ALU25144.1, ALU28272.1, ALU25284.1, ALU25285.1, ALU25286.1, ALU25287.1, ALU25288.1, ALU25316.1, ALU25322.1, ALU25504.1, ALU25851.1, ALU25852.1, ALU25894.1, ALU25895.1, ALU25896.1, ALU25897.1, ALU25898.1, ALU26061.1, ALU26063.1, ALU26064.1, ALU26137.1, ALU26298.1, ALU26302.1, ALU26341.1, ALU26347.1, ALU26429.1, ALU26437.1, ALU26509.1, ALU26737.1, ALU26739.1, ALU26740.1, ALU26743.1, ALU28355.1, ALU26983.1, ALU27059.1, ALU27070.1, ALU27103.1, ALU27253.1, ALU27385.1, ALU27536.1, ALU27662.1, ALU27994.1, ALU28057.1, ALU28126.1, ALU28127.1 -> Mostly uncharacterized, incl. Beta-lactamase activity, and Antioxidant activity
ALU24752.1, ALU24753.1, ALU24754.1, ALU24954.1, ALU24978.1, ALU24994.1, ALU25040.1, ALU25089.1, ALU25090.1, ALU25144.1, ALU28272.1, ALU25284.1, ALU25285.1, ALU25286.1, ALU25287.1, ALU25288.1, ALU25316.1, ALU25322.1, ALU25504.1, ALU26061.1, ALU26063.1, ALU26064.1, ALU26137.1, ALU26298.1, ALU26341.1, ALU26347.1, ALU26429.1, ALU26437.1, ALU26509.1, ALU26737.1, ALU26739.1, ALU26740.1, ALU26743.1, ALU28355.1, ALU26983.1, ALU27059.1, ALU27070.1, ALU27103.1, ALU27253.1, ALU27385.1, ALU27536.1, ALU27662.1, ALU28057.1, ALU28126.1, ALU28127.1 -> Mostly uncharacterized, incl. Beta-lactamase activity, and Lambda repressor-like, DNA-binding domain superfamily
ALU24752.1, ALU24753.1, ALU24754.1, ALU24954.1, ALU24978.1, ALU24994.1, ALU25040.1, ALU25089.1, ALU25090.1, ALU25144.1, ALU25316.1, ALU25322.1, ALU25504.1, ALU26061.1, ALU26063.1, ALU26064.1, ALU26137.1, ALU26298.1, ALU26341.1, ALU26347.1, ALU26429.1, ALU26437.1, ALU26509.1, ALU26737.1, ALU26739.1, ALU26740.1, ALU26743.1, ALU28355.1, ALU26983.1, ALU27059.1, ALU27070.1, ALU27103.1, ALU27253.1, ALU27385.1, ALU27536.1, ALU27662.1, ALU28126.1, ALU28127.1 -> Mostly uncharacterized, incl. Beta-lactamase activity, and Bacteriophage CI repressor, N-terminal
ALU24752.1, ALU24753.1, ALU24754.1, ALU24978.1, ALU24994.1, ALU25040.1, ALU25089.1, ALU25090.1, ALU25144.1, ALU25316.1, ALU25322.1, ALU25504.1, ALU26061.1, ALU26063.1, ALU26064.1, ALU26298.1, ALU26341.1, ALU26347.1, ALU26429.1, ALU26437.1, ALU26509.1, ALU26737.1, ALU26739.1, ALU26740.1, ALU26743.1, ALU26983.1, ALU27059.1, ALU27070.1, ALU27103.1, ALU27253.1, ALU27385.1, ALU27536.1, ALU27662.1 -> Mostly uncharacterized, incl. Beta-lactamase activity, and Bacteriophage CI repressor, N-terminal
ALU24752.1, ALU24753.1, ALU24754.1, ALU24978.1, ALU24994.1, ALU25040.1, ALU25089.1, ALU25090.1, ALU25144.1, ALU25316.1, ALU25322.1, ALU25504.1, ALU26298.1, ALU26341.1, ALU26429.1, ALU26437.1, ALU26509.1, ALU26737.1, ALU26739.1, ALU26740.1, ALU26983.1, ALU27059.1, ALU27070.1, ALU27253.1, ALU27385.1, ALU27536.1, ALU27662.1 -> Mostly uncharacterized, incl. Bacteriophage CI repressor, N-terminal, and Transposase activity
ALU24752.1, ALU24753.1, ALU24754.1, ALU25322.1, ALU25504.1, ALU26298.1, ALU26341.1, ALU26737.1, ALU26739.1, ALU26740.1, ALU26983.1, ALU27059.1, ALU27253.1, ALU27385.1, ALU27536.1 -> Mixed, incl. Bacteriophage CI repressor, N-terminal, and Nuclease-related domain
ALU24752.1, ALU24753.1, ALU24754.1, ALU25322.1, ALU26298.1, ALU26737.1, ALU26739.1, ALU26740.1, ALU26983.1, ALU27059.1 -> Mixed, incl. Nuclease-related domain, and Bacteriophage CI repressor, N-terminal
ALU24752.1, ALU24753.1, ALU24754.1, ALU26298.1, ALU26737.1 -> Mixed, incl. Nuclease-related domain, and Concanavalin A-like lectin/glucanase domain superfamily
ALU24994.1, ALU25040.1, ALU25089.1, ALU25090.1, ALU26509.1 -> Mixed, incl. AsmA-like, C-terminal, and Outer membrane
